Fructose and mannose metabolism - Anastrepha ludens (Mexican fruit fly)
KEGG pathway alud00051
Organism: Anastrepha ludens (Mexican fruit fly) (Eukaryotes > Animals > Insects > Diptera)
Derived from the reference map by orthology, which does not show that the pathway is active here.
Class: Metabolism > Carbohydrate metabolism

## GDP-Man biosynthesis, Man => GDP-Man (module M01015, complete in this genome)
(1) D-Mannose => D-Mannose 6-phosphate. ATP + D-Mannose <=> ADP + D-Mannose 6-phosphate (R01326, EC 2.7.1.1). Catalysed by hexokinase: Hex-A (128857772), 128866130, 128866311.
(2) D-Mannose 6-phosphate <=> D-Mannose 1-phosphate (R01818, EC 5.4.2.8). Catalysed by phosphomannomutase: Pmm2 (128860514).
(3) D-Mannose 1-phosphate => GDP-mannose. GTP + D-Mannose 1-phosphate <=> Diphosphate + GDP-mannose (R00885, EC 2.7.7.13). Catalysed by mannose-1-phosphate guanylyltransferase: Gmppb (128862449), Gmppa (128867685).

## GDP-L-Fuc biosynthesis, GDP-Man => GDP-L-Fuc (module M01016, complete in this genome)
(1) GDP-mannose => GDP-4-dehydro-6-deoxy-D-mannose. GDP-mannose <=> GDP-4-dehydro-6-deoxy-D-mannose + H2O (R00888, EC 4.2.1.47). Catalysed by GDPmannose 4,6-dehydratase: Gmd (128862708).
(2) GDP-4-dehydro-6-deoxy-D-mannose => GDP-L-fucose. GDP-L-fucose + NADP+ <=> GDP-4-dehydro-6-deoxy-D-mannose + NADPH + H+ (R05692, EC 1.1.1.271). Catalysed by GDP-L-fucose synthase: Gmer (128867625).

## Further reactions
- D-Fructose 6-phosphate <=> D-Mannose 6-phosphate. D-Mannose 6-phosphate <=> D-Fructose 6-phosphate (R00772, EC 5.3.1.8). Catalysed by mannose-6-phosphate isomerase: Mpi (128871947).
- D-Fructose => D-Fructose 6-phosphate. ATP + D-Fructose <=> ADP + D-Fructose 6-phosphate (R00760, EC 2.7.1.1). Catalysed by hexokinase: Hex-A, 128866130, 128866311.
- D-Fructose 6-phosphate => D-Fructose 1,6-bisphosphate. ATP + D-Fructose 6-phosphate <=> ADP + D-Fructose 1,6-bisphosphate (R00756, EC 2.7.1.11). Catalysed by 6-phosphofructokinase 1: Pfk (128865906), 128866809.
- D-Fructose 1,6-bisphosphate => D-Fructose 6-phosphate. D-Fructose 1,6-bisphosphate + H2O <=> D-Fructose 6-phosphate + Orthophosphate (R00762, EC 3.1.3.11). Catalysed by fructose-1,6-bisphosphatase I: fbp (128863271).
- D-Fructose 1,6-bisphosphate <=> D-Glyceraldehyde 3-phosphate. D-Fructose 1,6-bisphosphate <=> Glycerone phosphate + D-Glyceraldehyde 3-phosphate (R01068, EC 4.1.2.13). Catalysed by fructose-bisphosphate aldolase, class I: 128866332, 128866941, Ald1 (128869715).
- D-Glyceraldehyde 3-phosphate <=> Glycerone phosphate (R01015, EC 5.3.1.1). Catalysed by triosephosphate isomerase (TIM): Tpi (128856092).
- beta-D-Fructose 2,6-bisphosphate => D-Fructose 6-phosphate. beta-D-Fructose 2,6-bisphosphate + H2O <=> D-Fructose 6-phosphate + Orthophosphate (R00763, EC 3.1.3.46). Catalysed by 6-phosphofructo-2-kinase / fructose-2,6-biphosphatase 2: Pfrx (128858680).
- D-Fructose => D-Fructose 1-phosphate. ATP + D-Fructose <=> ADP + D-Fructose 1-phosphate (R00866, EC 2.7.1.3). Catalysed by ketohexokinase: 128860702.
- D-Fructose 1-phosphate <=> Glycerone phosphate + D-Glyceraldehyde (R02568, EC 4.1.2.13). Catalysed by fructose-bisphosphate aldolase, class I: 128866332, 128866941, Ald1.
- D-Sorbitol <=> D-Fructose. D-Sorbitol + NAD+ <=> D-Fructose + NADH + H+ (R00875, EC 1.1.1.14). Catalysed by L-iditol 2-dehydrogenase: 128863278, 128871543.
- D-Sorbitol <=> alpha-D-Glucose. D-Sorbitol + NADP+ <=> alpha-D-Glucose + NADPH + H+ (R01787, EC 1.1.1.21). Catalysed by aldehyde reductase: 128860114, 128861245, 128862032, 128862033, 128866402.

## Modules complete in this genome
- GDP-L-Fuc biosynthesis, GDP-Man => GDP-L-Fuc (M01016)
- GDP-Man biosynthesis, Man => GDP-Man (M01015)
- GDP-Man biosynthesis, Fru-6P => GDP-Man (M01000)
